Lipoprotein biosynthesis (diacylglyceryl transfer) in Mycetocola lacteus

Class: Protein modification. Proteins placed by automatic annotation (unreviewed entries).

Member: phosphatidylglycerol--prolipoprotein diacylglyceryl transferase (EC 2.5.1.145). Genes: lgt (D9V34_09585, A0A3L7APS7)
  L-cysteinyl-[prolipoprotein] + a 1,2-diacyl-sn-glycero-3-phospho-(1'-sn-glycerol) = an S-1,2-diacyl-sn-glyceryl-L-cysteinyl-[prolipoprotein] + sn-glycerol 1-phosphate + H(+) [RHEA:56712]
